il17a/f1
Organism: Danio rerio

Receptors in cell-cell communication lists:
- IL17RA_IL17RC: listed by CellChatDB; IL17 signalling; secreted signaling; KEGG: mmu04060